Exchange and demand reactions in Brevibacillus thermoruber 423
Subsystem of EMBL GEMs Brevibacillus thermoruber 423, a genome-scale metabolic model of Brevibacillus thermoruber 423. It holds 188 reactions.

Boundary reactions, extracellular space, both ways: D-Glucose; H2O; 2',3'-Cyclic AMP; 2',3'-Cyclic CMP; 2',3'-Cyclic GMP; 2',3'-Cyclic UMP; 2-Dehydro-D-gluconate; H+; 2-Phosphoglycolate; L-Leucine; 3'-AMP; 3'-cmp; 3'-GMP; 3 Hydroxyphenylacetic acid; 3-Methylbutanoic acid; L-alanine-D-glutamate-meso-2,6-diaminoheptanedioate; 3'-UMP; 4-Hydroxybenzaldehyde; L-Alanine; Chloride; 5-Dehydro-D-gluconate; L Arabinitol; 4-Aminobutanoate; Acetoacetate; Acetaldehyde; N-Acetyl-D-glucosamine; Acetate; Choline; Phosphate; Riboflavin; R Acetoin; Adenosine; Ammonium; 2-Oxoglutarate; L-Malate; D-Alanyl-D-alanine; D-Alanine; L-Glutamine; Glycine; L-Serine; L-Threonine; L-Arginine; D-Allose; Cys-Gly; Maltose; N-Acetyl-D-glucosamine(anhydrous)N-Acetylmuramic acid; D Arabinose; Fe3+; L-Lysine; Ornithine; L-Aspartate; Arsenite; Arsenate; Potassium; L-Proline; Beta-Alanine; Cellobiose; Methanol; Butanol; Butanesulfonate; Butanesulfonate; Butyrate (n-C4:0); Benzaldehyde; Benzoate; Calcium; 1,5-Diaminopentane; Catechol; Citrate; Magnesium; Mn2+; Co2+; Zinc; Succinate; Formate; Oxalate; CO2; Cu2+; Cu+; O2; L-Glutamate; Cytidine; Decanoate (n-C10:0); Deoxycytidine; 2-Dehydro-3-deoxy-D-gluconate; Deoxyribose; D-Serine; D-Galacturonate; Ethanesulfonate; Ethanesulfonate; Ethanol; H2; Fe2+; D-Fructose; Fumarate; D-Galactose; D-Galactonate; D-Galactarate; Galactitol; Reduced glutathione; D-Gluconate; D Gluconate; D-Glucuronate; Glycerol 3-phosphate; D-Glyceraldehyde; Glycine betaine; Glycolate; Glycerol; Oxidized glutathione; Hydrogen peroxide; Guanine; Hydrogen sulfide; Protoheme; Hexanesulfonate; L-Histidine; 4-Hydroxyphenylacetate; 3-(3-hydroxy-phenyl)propionate; Hypoxanthine; Taurine; L-Idonate; L-Isoleucine; Isethionic acid; Isethionate; L-Lactate; D-Malate; Two linked disacharide pentapeptide murein units (uncrosslinked, middle of chain); Two disacharide linked murein units, pentapeptide crosslinked tetrapeptide (A2pm->D-ala) (middle of chain); Two disacharide linked murein units, pentapeptide corsslinked tripeptide (A2pm->A2pm) (middle of chain); Three linked disacharide pentapeptide murein units (uncrosslinked, middle of chain); Three disacharide linked murein units (pentapeptide crosslinked tetrapeptide (A2pm->D-ala) tetrapeptide corsslinked tetrapeptide (A2pm->D-ala)) (middle of chain); Two disacharide linked murein units, tetrapeptide corsslinked tetrapeptide (A2pm->D-ala) (middle of chain); Three disacharide linked murein units (tetrapeptide crosslinked tetrapeptide (A2pm->D-ala) & tetrapeptide corsslinked tetrapeptide (A2pm->D-ala)) (middle of chain); Two linked disacharide pentapeptide and tetrapeptide murein units (uncrosslinked, middle of chain); Two linked disacharide tetrapeptide murein units (uncrosslinked, middle of chain); Two linked disacharide tetrapeptide and tripeptide murein units (uncrosslinked, middle of chain); Two linked disacharide pentapeptide and tripeptide murein units (uncrosslinked, middle of chain); Melibiose; L-Methionine; D-Mannitol; Molybdate; Undecaprenyl-diphospho-N-acetylmuramoyl-(N-acetylglucosamine)-L-ala-D-glu-meso-2,6-diaminopimeloyl-D-ala-D-ala; Undecaprenyl diphosphate; Methanesulfonate; Nitrous oxide; Nitrogen; Nitrite; Nitrate; Nitric oxide; Uridine; Octanoate (n-C8:0); L Ornithine.

Boundary reactions, extracellular space, both ways: Phenylacetic acid; Phthiocerol dimycocerosate A (Mtb); (R)-Pantothenate; Propionate (n-C3:0); L-Prolinylglycine; Putrescine; Pyruvate; Sulfate; Urate; L-Valine; Raffinose; Spermidine; Urea; D-Ribose; Shikimate; Sulfite; Sulfur; Sucrose; Sulfoacetate; Sulfoacetate; L-tartrate; Thiamin; Thymidine; Trimethylamine; Trimethylamine N-oxide; Toluene; Trehalose; Thiosulfate; Undecaprenyl phosphate; Uracil; Xanthine; D-Xylose.

Boundary reactions, cytosol, leaves the system: P-Cresol; 4-Hydroxy-benzyl alcohol; 5'-deoxyribose; Bis-molybdopterin guanine dinucleotide; Lipoate (protein bound); Siroheme.